One subsystem of 1987584.7 (emmamglass/ProbioticsAndWomensHealth), a genome-scale metabolic model of Shewanella carassii: 33 reactions and 47 genes.
The model file names no subsystems; reactions are grouped by the subsystem or pathway that their identifiers have in BiGG, VMH, KEGG or MetaCyc, so a group may be only a fragment of its pathway.
Gene identifiers with a prefix, such as salg:BS332_12120, appear to be sequence matches in KEGG and can belong to other species.

- 2-Polyprenylphenol + CO2 <-> 4-Hydroxy-3-polyprenylbenzoate + H+ in the cytosol. 4-hydroxy-3-polyprenylbenzoate carboxy-lyase (EC 4.1.1.-), encoded by salg:BS332_12120 or salg:BS332_04680.
- Polyprenyl diphosphate + 4-Hydroxybenzoate <-> PPi + H+ + 4-Hydroxy-3-polyprenylbenzoate in the cytosol. Polyisopentenylpyrolinate:4-hydroxybenzoate nonaprenyltransferase (EC 2.5.1.-, 2.5.1.39), encoded by salg:BS332_09750.
- 2dmmq7 + S-Adenosyl-L-methionine <-> S-Adenosyl-homocysteine + H+ + mql7 in the cytosol. S-Adenosyl-L-Methione:Demethylmenaquinone Methyltransferase (EC 2.1.1.163), encoded by aep:AMC99_01272 or din:Selin_2007 or cps:CPS_0687 or salg:BS332_04720 or srub:C2R22_04665 or sacg:FDZ84_24060 or saci:Sinac_3573.
- 2-Octaprenyl-3-methyl-5-hydroxy-6-methoxy-1,4-benzoquinone + S-Adenosyl-L-methionine <-> Ubiquinone-8 + S-Adenosyl-homocysteine + 3 H+ in the cytosol. R05614 (EC 2.1.1.64), encoded by deh:cbdbA631 or smai:EXU30_00450 or dac:Daci_4717 or php:PhaeoP97_02489 or azq:G3580_04555 or dti:Desti_4723 or lpn:lpg1699.
- 2-Octaprenyl-6-hydroxyphenol + S-Adenosyl-L-methionine <-> 2-Octaprenyl-6-methoxyphenol + S-Adenosyl-homocysteine + H+ in the cytosol. S-Adenosyl-L-Methionine:3-(All-Trans-Octaprenyl)Benzene-1,2-Diol 2-O-Methyltransferase (EC 2.1.1.222), encoded by deh:cbdbA631 or smai:EXU30_00450 or dac:Daci_4717 or php:PhaeoP97_02489 or azq:G3580_04555 or dti:Desti_4723 or lpn:lpg1699.
- 3-Polyprenylcatechol + S-Adenosyl-L-methionine <-> 2-Polyprenyl-6-methoxyphenol + S-Adenosyl-homocysteine + H+ in the cytosol. S-Adenosyl-L-Methionine:3-Polyprenylcatechol 1-O-Methyltransferase; (EC 2.1.1.-, 2.1.1.222), encoded by deh:cbdbA631 or smai:EXU30_00450 or dac:Daci_4717 or php:PhaeoP97_02489 or azq:G3580_04555 or dti:Desti_4723 or lpn:lpg1699.
- 2-Polyprenyl-3-methyl-5-hydroxy-6-methoxy-1,4-benzoquinone + S-Adenosyl-L-methionine <-> S-Adenosyl-homocysteine + Q in the cytosol. R08781 (EC 2.1.1.114, 2.1.1.64), encoded by deh:cbdbA631 or smai:EXU30_00450 or dac:Daci_4717 or php:PhaeoP97_02489 or azq:G3580_04555 or dti:Desti_4723 or lpn:lpg1699.
- 2-Polyprenyl-6-methoxy-1,4-benzoquinone + S-Adenosyl-L-methionine <-> 2-Polyprenyl-3-methyl-6-methoxy-1,4-benzoquinone + S-Adenosyl-homocysteine + H+ in the cytosol. R08774 (EC 2.1.1.201), encoded by aep:AMC99_01272 or din:Selin_2007 or cps:CPS_0687 or salg:BS332_04720 or srub:C2R22_04665 or sacg:FDZ84_24060 or saci:Sinac_3573.
- Demethylmenaquinol + S-Adenosyl-L-methionine <-> S-Adenosyl-homocysteine + H+ + Menaquinol in the cytosol. S-adenosyl-L-methione:demethylmenaquinol methyltransferase (EC 2.1.1.163), encoded by aep:AMC99_01272 or din:Selin_2007 or cps:CPS_0687 or salg:BS332_04720 or srub:C2R22_04665 or sacg:FDZ84_24060 or saci:Sinac_3573.
- NADH + H+ + mql7 <-> NAD + Menaquinol in the cytosol. Nadh:Menaquinone Oxidoreductase (EC 1.6.5.2), encoded by pre:PCA10_23480 or esj:SJ05684_b55300 or dgi:Desgi_2643 or salg:BS332_07710.
- 2-Polyprenyl-3-methyl-6-methoxy-1,4-benzoquinone + NADPH + O2 <-> 2-Polyprenyl-3-methyl-5-hydroxy-6-methoxy-1,4-benzoquinone + H2O + NADP in the cytosol. R08775 (EC 1.14.13.-), encoded by salg:BS332_01875 or haxi:HAALTHF_26530n.
- O2 + 2-Polyprenyl-6-methoxyphenol <-> 2-Polyprenyl-6-methoxy-1,4-benzoquinone + H2O in the cytosol. R08773 (EC 1.14.13.-), encoded by salg:BS332_02740.
- 2-Octaprenyl-6-methoxy-1,4-benzoquinone + S-Adenosyl-L-methionine -> 2-Octaprenyl-3-methyl-6-methoxy-1,4-benzoquinone + S-Adenosyl-homocysteine + H+ in the cytosol. rxn03397_c (EC 2.1.1.201), encoded by aep:AMC99_01272 or din:Selin_2007 or cps:CPS_0687 or salg:BS332_04720 or srub:C2R22_04665 or sacg:FDZ84_24060 or saci:Sinac_3573.
- 2-Octaprenyl-3-methyl-6-methoxy-1,4-benzoquinone + NADPH + O2 + 3 H+ -> 2-Octaprenyl-3-methyl-5-hydroxy-6-methoxy-1,4-benzoquinone + H2O + NADP in the cytosol. 2-Octaprenyl-3-Methyl-6-Methoxy-1,4-Benzoquinone ,Nadph2:Oxygen Oxidoreductase (EC 1.14.13.-), encoded by salg:BS332_01875.
- 4-Hydroxybenzoyl-CoA + H2O -> CoA + H+ + 4-Hydroxybenzoate in the cytosol. 4-Hydroxybenzoyl-CoA hydrolase (EC 3.1.2.23), encoded by hmi:soil367_07720 or emo:DM558_14475 or spht:K426_11445 or achr:C2U31_07690 or maga:Mag101_13885.
- 4-Hydroxybenzoate + Farnesylfarnesylgeraniol -> 3-Octaprenyl-4-hydroxybenzoate + PPi + H+ in the cytosol. All-Trans-Octaprenyl-Diphosphate:4-Hydroxybenzoate 3-Octaprenyltransferase (EC 2.5.1.-, 2.5.1.39), encoded by salg:BS332_09750.
- 2-Octaprenylphenol + NADPH + O2 + H+ -> 2-Octaprenyl-6-hydroxyphenol + H2O + NADP in the cytosol. rxn03394 (EC 1.14.13.-), encoded by salg:BS332_02735.
- NADPH + O2 + H+ + 2-Polyprenylphenol <-> H2O + NADP + 3-Polyprenylcatechol in the cytosol. 2-polyprenylphenol,NADPH:oxygen oxidoreductase (6-hydroxylating), encoded by salg:BS332_02735.
- delta-Tocopherol + S-Adenosyl-L-methionine -> beta-Tocopherol + S-Adenosyl-homocysteine + H+ in the cytosol. RXN-2562 (EC 2.1.1.95), encoded by moc:BB934_00915.
- gamma-Tocopherol + S-Adenosyl-L-methionine -> Vitamin E + S-Adenosyl-homocysteine + H+ in the cytosol. S-adenosyl-L-methionine:gamma-tocopherol 5-O-methyltransferase (EC 2.1.1.95), encoded by moc:BB934_00915.
- 2-Oxoglutarate + L-Tyrosine <-> L-Glutamate + p-hydroxyphenylpyruvate in the cytosol. Tyrosine Transaminase (EC 2.6.1.1, 2.6.1.5, 2.6.1.57), encoded by salg:BS332_19245 or salg:BS332_18295 or salg:BS332_01820 or salg:BS332_18115.
- p-hydroxyphenylpyruvate + O2 -> Homogentisate + CO2 in the cytosol. 4-Hydroxyphenylpyruvate-Dioxygenase-Rxn.E (EC 1.13.11.27), encoded by salg:BS332_20255.
- Chorismate -> Pyruvate + 4-Hydroxybenzoate in the cytosol. chorismate pyruvate-lyase (4-hydroxybenzoate-forming) (EC 4.1.3.40), encoded by salg:BS332_06535.
- Dehypoxanthine futalosine -> Cyclic de-hypoxanthine futalosine + 2 H+ in the cytosol. R08588 (EC 1.21.-.-), encoded by tts:Ththe16_1102.
- Chorismate <-> Isochorismate in the cytosol. Menf (EC 5.4.4.2, 5.4.99.6), encoded by salg:BS332_08130.
- Isochorismate + 2-Oxoglutarate + H+ -> CO2 + 2-Succinyl-5-enolpyruvyl-6-hydroxy-3-cyclohexene-1-carboxylate in the cytosol. Sephchc Synthase (EC 2.2.1.9), encoded by salg:BS332_08575.
- 2-Succinyl-5-enolpyruvyl-6-hydroxy-3-cyclohexene-1-carboxylate -> Pyruvate + SHCHC in the cytosol. 5-Enolpyruvoyl-6-Hydroxy-2-Succinylcyclohex-3-Ene-1-Carboxylate Pyruvate-Lyase [(1R,6R)-6-Hydroxy-2-Succinylcyclohexa-2,4-Diene-1-Carboxylate-Forming] (EC 4.2.99.20), encoded by salg:BS332_08570.
- SHCHC -> H2O + Succinylbenzoate in the cytosol. (1R,6R)-6-hydroxy-2-succinylcyclohexa-2,4-diene-1-carboxylate hydrolyase (2-succinylbenzoate-forming) (EC 4.2.1.113), encoded by salg:BS332_08565.
- Succinylbenzoate + ATP + CoA -> Succinylbenzoyl-CoA + PPi + AMP + H+ in the cytosol. O-Succinylbenzoate:CoA ligase (AMP-forming) (EC 6.2.1.26), encoded by salg:BS332_08560.
- H+ + Succinylbenzoyl-CoA <-> H2O + 1,4-Dihydroxy-2-naphthoyl-CoA in the cytosol. Naphthoate Synthase (EC 4.1.3.36), encoded by salg:BS332_07440.
- 1,4-Dihydroxy-2-naphthoyl-CoA + H2O -> 1-4-Dihydroxy-2-naphthoate + CoA + H+ in the cytosol. 1,4-dihydroxy-2-naphthoyl-CoA hydrolase (EC 3.1.2.28), encoded by shn:Shewana3_0906 or mro:MROS_1444.
- Phytyl diphosphate + 1-4-Dihydroxy-2-naphthoate -> Demethylphylloquinone + CO2 + PPi + 2 H+ in the cytosol. rxn04673 (EC 2.5.1.-), encoded by salg:BS332_14130.
- Demethylphylloquinone + S-Adenosyl-L-methionine -> Vitamin K1 + S-Adenosyl-homocysteine + H+ in the cytosol. rxn04674 (EC 2.1.1.163), encoded by aep:AMC99_01272 or din:Selin_2007 or cps:CPS_0687 or salg:BS332_04720 or srub:C2R22_04665 or sacg:FDZ84_24060 or saci:Sinac_3573.

Genes: salg:BS332_08560, deh:cbdbA631, smai:EXU30_00450, dac:Daci_4717, php:PhaeoP97_02489, azq:G3580_04555, dti:Desti_4723, lpn:lpg1699, salg:BS332_12120, salg:BS332_04680, salg:BS332_01875, haxi:HAALTHF_26530n, aep:AMC99_01272, din:Selin_2007, cps:CPS_0687, salg:BS332_04720, srub:C2R22_04665, sacg:FDZ84_24060, saci:Sinac_3573, hmi:soil367_07720, emo:DM558_14475, spht:K426_11445, achr:C2U31_07690, maga:Mag101_13885, pre:PCA10_23480, esj:SJ05684_b55300, dgi:Desgi_2643, salg:BS332_07710, shn:Shewana3_0906, mro:MROS_1444, salg:BS332_02735, salg:BS332_02740, salg:BS332_14130, salg:BS332_07440, moc:BB934_00915, salg:BS332_09750, salg:BS332_20255, salg:BS332_19245, salg:BS332_18295, salg:BS332_01820, salg:BS332_18115, salg:BS332_08565, salg:BS332_08570, salg:BS332_06535, salg:BS332_08575, tts:Ththe16_1102, salg:BS332_08130

Subsystem: Ubiquinone and other terpenoid-quinone biosynthesis